L-threonine biosynthesis in Candidatus Photodesmus katoptron Akat1

Class: Amino-acid biosynthesis. Proteins placed by automatic annotation (unreviewed entries).

Sub-pathway: L-threonine from L-aspartate
Step 1 of 5: aspartate kinase (EC 2.7.2.4). Genes: O1U_0763 (S3DIC2)
  L-aspartate + ATP = 4-phospho-L-aspartate + ADP [RHEA:23776]
Step 2 of 5: aspartate-semialdehyde dehydrogenase (EC 1.2.1.11). Genes: O1U_0698 (S3EGV9)
  L-aspartate 4-semialdehyde + phosphate + NADP(+) = 4-phospho-L-aspartate + NADPH + H(+) [RHEA:24284]
